A KEGG organism pathway
Organism: Acinetobacter guillouiae (Prokaryotes > Bacteria > other Gammaproteobacteria > Acinetobacter)
Derived from the reference map by orthology, which does not show that the pathway is active here.

Genes
- rpoA (AS4_38910): DNA-directed RNA polymerase subunit alpha [K03040; EC 2.7.7.6]
- rpoB (AS4_02490): DNA-directed RNA polymerase subunit beta [K03043; EC 2.7.7.6]
- rpoC (AS4_02500): DNA-directed RNA polymerase subunit beta' [K03046; EC 2.7.7.6]
- rpoZ (AS4_03350): DNA-directed RNA polymerase subunit omega [K03060; EC 2.7.7.6]

The pathway described above: RNA polymerase - Acinetobacter guillouiae
KEGG pathway agu03020
Class: Genetic Information Processing > Transcription
